# Vitamin B6 metabolism - Betta splendens (Siamese fighting fish)
KEGG pathway bspl00750
Organism: Betta splendens (Siamese fighting fish) (Eukaryotes > Animals > Fishes > other Teleostei)
Genes are placed on KEGG's reference pathway by orthology. The organism may not use every step.
Class: Metabolism > Metabolism of cofactors and vitamins

## Reactions
- 2-Oxo-3-hydroxy-4-phosphobutanoate <=> O-Phospho-4-hydroxy-L-threonine. O-Phospho-4-hydroxy-L-threonine + 2-Oxoglutarate <=> 2-Oxo-3-hydroxy-4-phosphobutanoate + L-Glutamate (R05085, EC 2.6.1.52). Catalysed by phosphoserine aminotransferase: psat1 (114863066).
- Pyridoxine phosphate => Pyridoxal phosphate. Pyridoxine phosphate + Oxygen <=> Hydrogen peroxide + Pyridoxal phosphate (R00278, EC 1.4.3.5). Catalysed by pyridoxamine 5'-phosphate oxidase: pnpo (114845756).
- Pyridoxal => Pyridoxal phosphate. ATP + Pyridoxal <=> ADP + Pyridoxal phosphate (R00174, EC 2.7.1.35). Catalysed by pyridoxine kinase: 114847665, 114870365, 114870375.
- Pyridoxal phosphate => Pyridoxal. Pyridoxal phosphate + H2O <=> Pyridoxal + Orthophosphate (R00173, EC 3.1.3.74). Catalysed by pyridoxal phosphatase: pdxp (114862604); pyridoxal phosphate phosphatase PHOSPHO2: phospho2 (114852352).
- Pyridoxal => 4-Pyridoxate. Pyridoxal + Oxygen + H2O <=> 4-Pyridoxate + Hydrogen peroxide (R01709, EC 1.2.3.1). Catalysed by aldehyde oxidase: aox6 (114845600).
- Pyridoxine <=> Pyridoxal. Pyridoxine + Oxygen <=> Pyridoxal + Hydrogen peroxide (R01711, EC 1.4.3.5). Catalysed by pyridoxamine 5'-phosphate oxidase: pnpo.
- Pyridoxine => Pyridoxine phosphate. ATP + Pyridoxine <=> ADP + Pyridoxine phosphate (R01909, EC 2.7.1.35). Catalysed by pyridoxine kinase: 114847665, 114870365, 114870375.
- Pyridoxine phosphate => Pyridoxine. Pyridoxine + Orthophosphate <=> Pyridoxine phosphate + H2O (R01911, EC 3.1.3.74). Catalysed by pyridoxal phosphatase: pdxp; pyridoxal phosphate phosphatase PHOSPHO2: phospho2.
- Pyridoxamine phosphate => Pyridoxal phosphate. Pyridoxamine phosphate + H2O + Oxygen <=> Pyridoxal phosphate + Ammonia + Hydrogen peroxide (R00277, EC 1.4.3.5). Catalysed by pyridoxamine 5'-phosphate oxidase: pnpo.
- Pyridoxamine <=> Pyridoxal. Pyridoxamine + H2O + Oxygen <=> Pyridoxal + Ammonia + Hydrogen peroxide (R01710, EC 1.4.3.5). Catalysed by pyridoxamine 5'-phosphate oxidase: pnpo.
- Pyridoxamine => Pyridoxamine phosphate. ATP + Pyridoxamine <=> ADP + Pyridoxamine phosphate (R02493, EC 2.7.1.35). Catalysed by pyridoxine kinase: 114847665, 114870365, 114870375.
- Pyridoxamine phosphate => Pyridoxamine. Pyridoxamine + Orthophosphate <=> Pyridoxamine phosphate + H2O (R02494, EC 3.1.3.74). Catalysed by pyridoxal phosphatase: pdxp; pyridoxal phosphate phosphatase PHOSPHO2: phospho2.
